External stimuli response > symbiont > symbiosis signalling pathway > calcium cation channel (DMI1/Pollux/Castor)
Selaginella moellendorffii, MapMan bin assignment (PLAZA 5.0)

Identifier: 26.10.1.4
Parent bin: External stimuli response > symbiont > symbiosis signalling pathway

Genes assigned to this bin (5):
SMO174G0094, SMO340G0070, SMO347G0173, SMO347G0514, SMO351G0438
